Oxidative phosphorylation in Janibacter melonis

Class: Energy metabolism. Proteins placed by automatic annotation (unreviewed entries).

Member: cytochrome-c oxidase (EC 7.1.1.9). Genes: AWH69_10730 (A0A176QCE0)
  4 Fe(II)-[cytochrome c] + O2 + 8 H(+)(in) = 4 Fe(III)-[cytochrome c] + 2 H2O + 4 H(+)(out) [RHEA:11436]
